Tetrahydrofolate interconversion in Callorhinus ursinus

Class: One-carbon metabolism. Proteins placed by automatic annotation (unreviewed entries).

Member: glycine hydroxymethyltransferase (EC 2.1.2.1). Genes: SHMT2 (A0A3Q7PZK2)
  (6R)-5,10-methylene-5,6,7,8-tetrahydrofolate + glycine + H2O = (6S)-5,6,7,8-tetrahydrofolate + L-serine [RHEA:15481]
Member: methylenetetrahydrofolate reductase (NADPH) (EC 1.5.1.53); methylenetetrahydrofolate reductase [NAD(P)H] (EC 1.5.1.20). Genes: MTHFR (A0A3Q7MVA6)
  (6S)-5-methyl-5,6,7,8-tetrahydrofolate + NADP(+) = (6R)-5,10-methylene-5,6,7,8-tetrahydrofolate + NADPH + H(+) [RHEA:19817]
Member: formate--tetrahydrofolate ligase (EC 6.3.4.3). Genes: MTHFD1L (A0A3Q7NLT3)
  (6S)-5,6,7,8-tetrahydrofolate + formate + ATP = (6R)-10-formyltetrahydrofolate + ADP + phosphate [RHEA:20221]
Member: methenyltetrahydrofolate cyclohydrolase (EC 3.5.4.9); formate--tetrahydrofolate ligase (EC 6.3.4.3). Genes: MTHFD1 (A0A3Q7NVU9)
  (6R)-5,10-methenyltetrahydrofolate + H2O = (6R)-10-formyltetrahydrofolate + H(+) [RHEA:23700]
  (6S)-5,6,7,8-tetrahydrofolate + formate + ATP = (6R)-10-formyltetrahydrofolate + ADP + phosphate [RHEA:20221]
